One subsystem of EMBL GEMs Sphingobacterium deserti ACCC 05744, a genome-scale metabolic model of Sphingobacterium deserti ACCC 05744: 7 reactions and 10 genes.
The model file names no subsystems; reactions are grouped by the subsystem or pathway that their identifiers have in BiGG, VMH, KEGG or MetaCyc, so a group may be only a fragment of its pathway.

reaction | equation | compartment | EC | gene rule | PMID
D-serine dehydrogenase | NADP+ + D-Serine <=> 2-Aminomalonate semialdehyde + H+ + NADPH | cytosol | - | WP_037494737.1 or WP_037502421.1 | -
L-serine dehydrogenase | NADP+ + L-Serine <=> 2-Aminomalonate semialdehyde + H+ + NADPH | cytosol | 1.1.1.276 | WP_037494737.1 or WP_037502421.1 | -
Glycine hydroxymethyltransferase, reversible | L-Serine + 5,6,7,8-Tetrahydrofolate <=> Glycine + H2O + 5,10-Methylenetetrahydrofolate | cytosol | 2.1.2.1 | WP_037495777.1 | -
Glycine C-acetyltransferase | Acetyl-CoA + Glycine <=> L-2-Amino-3-oxobutanoate + CoA | cytosol | 2.3.1.37 | WP_037496372.1 or WP_037497157.1 | -
Phosphoglycerate dehydrogenase | 3-Phospho-D-glycerate + NAD+ => 3-Phosphohydroxypyruvate + H+ + NADH | cytosol | 1.1.1.95 | WP_037498697.1 or WP_037499214.1 or WP_037502725.1 | -
Phosphoserine transaminase | 3-Phosphohydroxypyruvate + L-Glutamate => 2-Oxoglutarate + O-Phospho-L-serine | cytosol | 2.6.1.52 | WP_037502728.1 | -
L-serine deaminase | L-Serine => Ammonium + Pyruvate | cytosol | 4.3.1.19 | WP_037497902.1 | -

Subsystem: Glycine and Serine Metabolism